One subsystem of Photobacterium_sp__A22_bc66__testmultiplegenomes_RAST_fbamodel_SEED_model (TheMEMOLab/SalmonMicrobialGenomeAtlas_SMGA), a genome-scale metabolic model of Photobacterium sp.: 3 reactions and 8 genes.
The model file names no subsystems; reactions are grouped by the subsystem or pathway that their identifiers have in BiGG, VMH, KEGG or MetaCyc, so a group may be only a fragment of its pathway.

- NAD + CoA + 3-Oxopropanoate <-> NADH + CO2 + Acetyl-CoA in the cytosol_0. 3 Oxopropanoate NAD plus oxidoreductase decarboxylating CoA acetylating (EC 1.2.1.18, 1.2.1.27), encoded by Photobacterium_sp._A22_bc66__testmultiplegenomes.RAST.CDS.4080.
- NADH + 2 H+ + beta-Alanine <-> H2O + NAD + 3-Aminopropanal in the cytosol_0. 3 aminopropanal NAD plus oxidoreductase (EC 1.2.1.-, 1.2.1.19, 1.2.1.3), encoded by Photobacterium_sp._A22_bc66__testmultiplegenomes.RAST.CDS.2026 or Photobacterium_sp._A22_bc66__testmultiplegenomes.RAST.CDS.2752 or Photobacterium_sp._A22_bc66__testmultiplegenomes.RAST.CDS.2753 or Photobacterium_sp._A22_bc66__testmultiplegenomes.RAST.CDS.448 or Photobacterium_sp._A22_bc66__testmultiplegenomes.RAST.CDS.5138 or Photobacterium_sp._A22_bc66__testmultiplegenomes.RAST.CDS.3925.
- ATP + beta-Alanine + Pantoate -> PPi + AMP + 2 H+ + PAN in the cytosol_0. Pantoate beta alanine ligase AMP forming (EC 6.3.2.1), encoded by Photobacterium_sp._A22_bc66__testmultiplegenomes.RAST.CDS.829.

Subsystem: beta-Alanine metabolism